Organism: Chara braunii
Source: MapMan bin assignment (PLAZA 5.0)

2-isopropylmalate synthase (1):
CBR_g23345

Isopropylmalate isomerase heterodimer (1):
CBR_g53549

3-isopropylmalate dehydrogenase (3):
CBR_g24441 CBR_g55786 CBR_g7976

MapMan bin: Amino acid metabolism > biosynthesis > pyruvate family > pyruvate-derived amino acids > leucine
Identifier: 4.1.3.2.5
Parent bin: Amino acid metabolism > biosynthesis > pyruvate family > pyruvate-derived amino acids
Child terms with annotated genes: Amino acid metabolism > biosynthesis > pyruvate family > pyruvate-derived amino acids > leucine > 2-isopropylmalate synthase (1); Amino acid metabolism > biosynthesis > pyruvate family > pyruvate-derived amino acids > leucine > isopropylmalate isomerase heterodimer (1); Amino acid metabolism > biosynthesis > pyruvate family > pyruvate-derived amino acids > leucine > 3-isopropylmalate dehydrogenase (3)
